Pathway: ABC transporters - Actinobacteria bacterium
KEGG pathway abai02010
Organism: Actinobacteria bacterium (Prokaryotes > Bacteria > Actinomycetota > unclassified Actinomycetes)
Derived from the reference map by orthology, which does not show that the pathway is active here.
Only part of this genome's gene assignments is listed here.
Class: Environmental Information Processing > Membrane transport

The ATP-binding cassette (ABC) transporters form one of the largest known protein families, and are widespread in bacteria, archaea, and eukaryotes. They couple ATP hydrolysis to active transport of a wide variety of substrates such as ions, sugars, lipids, sterols, peptides, proteins, and drugs. The structure of a prokaryotic ABC transporter usually consists of three components; typically two integral membrane proteins each having six transmembrane segments, two peripheral proteins that bind and hydrolyze ATP, and a periplasmic (or lipoprotein) substrate-binding protein. Many of the genes for the three components form operons as in fact observed in many bacterial and archaeal genomes. On the other hand, in a typical eukaryotic ABC transporter, the membrane spanning protein and the ATP-binding protein are fused, forming a multi-domain protein with the membrane-spanning domain (MSD) and the nucleotide-binding domain (NBD).

Interactions and regulation (reference wiring, genes placed by orthology):
* Orthophosphate is linked to the complex of IMCC26256_111990 [pstB]/IMCC26256_112272 [pstB] + IMCC26256_111764 [pstS]/IMCC26256_111993 [pstS]/IMCC26256_112271 [pstS] (relation type not given).
* Lipopolysaccharide is linked to the complex of IMCC26256_112106 [wzt]/IMCC26256_11364 [wzt] + IMCC26256_112105 [wzm]/IMCC26256_11365 [wzm] (relation type not given).
* Spermidine/Putrescine is linked to IMCC26256_112253 [potA] (relation type not given).
* Thiamine is linked to the complex of IMCC26256_111862 [thiQ] + IMCC26256_111861 [thiP] (relation type not given).
* Molybdate is linked to IMCC26256_112225 [modC] (relation type not given).
* L-Valine/L-Leucine/L-Isoleucine is linked to IMCC26256_11332 [livK]/IMCC26256_11677 [livK] (relation type not given).
* sn-Glycerol 3-phosphate is linked to IMCC26256_111397 [ugpC] (relation type not given).

Genes:
* IMCC26256_11332: ABC-type branched-chain amino acid transport system, periplasmic component [K01999]
* IMCC26256_11677: amino acid/amide ABC transporter substrate-binding protein, HAAT family [K01999]
* IMCC26256_112225: ATPase component of ABC-type sugar transporter [K02017; EC 7.3.2.5]
* IMCC26256_111990: phosphate ABC transporter ATP-binding protein, PhoT family [K02036; EC 7.3.2.1]
* IMCC26256_112272: ABC-type phosphate transport system, ATPase component [K02036; EC 7.3.2.1]
* IMCC26256_111764: phosphate ABC transporter substrate-binding protein, PhoT family [K02040]
* IMCC26256_111993: phosphate ABC transporter, phosphate-binding protein [K02040]
* IMCC26256_112271: ABC-type phosphate transport system, periplasmic component [K02040]
* IMCC26256_111862: ABC-type spermidine\/putrescine transport system, ATPase component [K02062; EC 7.6.2.15]
* IMCC26256_111861: ABC-type Fe3+ transport system, permease component [K02063]
* IMCC26256_111397: carbohydrate ABC transporter ATP-binding protein, CUT1 family [K05816; EC 7.6.2.10]
* IMCC26256_112105: ABC-type polysaccharide/polyol phosphate export systems, permease component [K09690]
* IMCC26256_11365: ABC-type polysaccharide/polyol phosphate export systems, permease component [K09690]
* IMCC26256_112106: ABC-type polysaccharide\/polyol phosphate transport system, ATPase component [K09691; EC 7.5.2.14]
* IMCC26256_11364: ABC-type polysaccharide\/polyol phosphate transport system, ATPase component [K09691; EC 7.5.2.14]
* IMCC26256_112253: spermidine\/putrescine ABC transporter ATP-binding subunit [K11072; EC 7.6.2.11]
